Organism: Tripterygium wilfordii
Source: MapMan bin assignment (PLAZA 5.0)

Genes assigned to this bin (10):
TWI09G0996, TWI12G0130, TWI12G0623, TWI18G0217, TWI31G0171, TWI53G1378, TWI53G2130, TWI73G0792, TWI74G0673, TWI79G0052

MapMan bin: Vesicle trafficking > post-Golgi trafficking > vesicle tethering > RAB-GTPase membrane association > RAB-GDI displacement factor (GDF) activities > B-G-class Rab-GDF protein
Identifier: 22.3.4.4.3.2
Parent bin: Vesicle trafficking > post-Golgi trafficking > vesicle tethering > RAB-GTPase membrane association > RAB-GDI displacement factor (GDF) activities
